Organism: [Clostridium] fimetarium. Proteins placed by automatic annotation (unreviewed entries).

Other members. Genes: efp (SAMN05421659_10272, A0A1I0MS71)

Pathway: polypeptide chain elongation (protein biosynthesis) in [Clostridium] fimetarium.
